1,6-anhydro-N-acetylmuramate degradation in Yoonia litorea

Class: Amino-sugar metabolism. Proteins placed by automatic annotation (unreviewed entries).

Member: anhydro-N-acetylmuramic acid kinase (EC 2.7.1.170). Genes: anmK (SAMN05444714_1422, A0A1I6M9R4)
  1,6-anhydro-N-acetyl-beta-muramate + ATP + H2O = N-acetyl-D-muramate 6-phosphate + ADP + H(+) [RHEA:24952]
